FAD biosynthesis in Sapajus apella

Class: Cofactor biosynthesis. Proteins placed by automatic annotation (unreviewed entries).

Sub-pathway: FAD from FMN
Step 1 of 1: FAD synthase (EC 2.7.7.2). Genes: FLAD1 (A0A6J3GSW8)
  FMN + ATP + H(+) = FAD + diphosphate [RHEA:17237]
